Na+-translocating Fd:NADH oxidoreductase in endosymbiont of Bathymodiolus septemdierum Myojin knoll

Genome GCF_001547755.1 (Gammaproteobacteria); 6 of 6 orthologous groups present.

- RnfA, Na+-translocating ferredoxin:NAD+ oxidoreductase RNF, RnfA subunit (COG4657; EC 7.2.1.2): BSEPE_RS06655 (WP_066045357.1, 191 aa)
  2 reduced [2Fe-2S]-[ferredoxin] + Na(+)(in) + NAD(+) + H(+) = 2 oxidized [2Fe-2S]-[ferredoxin] + Na(+)(out) + NADH
- RnfB, Na+-translocating ferredoxin:NAD+ oxidoreductase RNF, RnfB subunit (COG2878; EC 7.2.1.2): BSEPE_RS06650 (WP_066045355.1, 177 aa)
  2 reduced [2Fe-2S]-[ferredoxin] + Na(+)(in) + NAD(+) + H(+) = 2 oxidized [2Fe-2S]-[ferredoxin] + Na(+)(out) + NADH
- RnfC, Na+-translocating ferredoxin:NAD+ oxidoreductase  RNF, RnfC subunit (COG4656; EC 7.2.1.2): BSEPE_RS06645 (WP_066045352.1, 496 aa)
  2 reduced [2Fe-2S]-[ferredoxin] + Na(+)(in) + NAD(+) + H(+) = 2 oxidized [2Fe-2S]-[ferredoxin] + Na(+)(out) + NADH
- RnfD, Na+-translocating ferredoxin:NAD+ oxidoreductase  RNF, RnfD subunit (COG4658; EC 7.2.1.2): BSEPE_RS06640 (WP_066045349.1, 314 aa)
  2 reduced [2Fe-2S]-[ferredoxin] + Na(+)(in) + NAD(+) + H(+) = 2 oxidized [2Fe-2S]-[ferredoxin] + Na(+)(out) + NADH
- RnfE, Na+-translocating ferredoxin:NAD+ oxidoreductase  RNF, RnfE subunit (COG4660; EC 7.2.1.2): BSEPE_RS05870 (WP_066045076.1, 211 aa)
  2 reduced [2Fe-2S]-[ferredoxin] + Na(+)(in) + NAD(+) + H(+) = 2 oxidized [2Fe-2S]-[ferredoxin] + Na(+)(out) + NADH
- RnfG, Na+-translocating ferredoxin:NAD+ oxidoreductase RNF, RnfG subunit (COG4659; EC 7.2.1.2): BSEPE_RS06635 (WP_066045346.1, 197 aa)
  2 reduced [2Fe-2S]-[ferredoxin] + Na(+)(in) + NAD(+) + H(+) = 2 oxidized [2Fe-2S]-[ferredoxin] + Na(+)(out) + NADH
